EMBL GEMs Nocardiopsis salina YIM 90010: Fatty Acid Degradation
Organism: Nocardiopsis salina YIM 90010
3 reactions and 5 genes.
The model file names no subsystems; reactions are grouped by the subsystem or pathway that their identifiers have in BiGG, VMH, KEGG or MetaCyc, so a group may be only a fragment of its pathway.

1. Acyl-CoA dehydrogenase (butanoyl-CoA) (ACOAD1), EC 1.3.99.2
   Crotonoyl-CoA + H+ + Nicotinamide adenine dinucleotide - reduced => Butanoyl-CoA + Nicotinamide adenine dinucleotide  (cytosol)
   Genes: WP_017615133.1 or WP_026118457.1

2. Acyl-CoA dehydrogenase (hexanoyl-CoA) (ACOAD2), EC 1.3.1.44
   H+ + Trans-Hex-2-enoyl-CoA + Nicotinamide adenine dinucleotide - reduced => Hexanoyl-CoA (n-C6:0CoA) + Nicotinamide adenine dinucleotide  (cytosol)
   Genes: WP_017615133.1 or WP_026118457.1

3. Fatty acid  CoA ligase  tetradecanoate (FACOAL140)
   ATP + Coenzyme A + Tetradecanoate (n-C14:0) => AMP + Diphosphate + Tetradecanoyl-CoA (n-C14:0CoA)  (cytosol)
   Genes: WP_017612533.1 or WP_017613146.1 or WP_017613940.1